Organism: Buttiauxella brennerae ATCC 51605. Proteins placed by automatic annotation (unreviewed entries).

Sub-pathway: 2,5-dioxopentanoate from D-glucarate
Step 1 of 2: glucarate dehydratase (EC 4.2.1.40). Genes: M975_2919 (A0A1B7ILI4)
  D-glucarate = 5-dehydro-4-deoxy-D-glucarate + H2O [RHEA:14573]

Pathway: D-glucarate degradation (carbohydrate acid metabolism) in Buttiauxella brennerae ATCC 51605.
